Protein homeostasis > ubiquitin-proteasome system > 26S proteasome > 20S core particle > alpha-type components
Eragrostis curvula, MapMan bin assignment (PLAZA 5.0)

Identifier: 19.2.5.1.1
Parent bin: Protein homeostasis > ubiquitin-proteasome system > 26S proteasome > 20S core particle
Child terms with annotated genes: Protein homeostasis > ubiquitin-proteasome system > 26S proteasome > 20S core particle > alpha-type components > component alpha type-1 (3); Protein homeostasis > ubiquitin-proteasome system > 26S proteasome > 20S core particle > alpha-type components > component alpha type-2 (2); Protein homeostasis > ubiquitin-proteasome system > 26S proteasome > 20S core particle > alpha-type components > component alpha type-3 (1); Protein homeostasis > ubiquitin-proteasome system > 26S proteasome > 20S core particle > alpha-type components > component alpha type-4 (3); Protein homeostasis > ubiquitin-proteasome system > 26S proteasome > 20S core particle > alpha-type components > component alpha type-5 (2); Protein homeostasis > ubiquitin-proteasome system > 26S proteasome > 20S core particle > alpha-type components > component alpha type-6 (2); Protein homeostasis > ubiquitin-proteasome system > 26S proteasome > 20S core particle > alpha-type components > component alpha type-7 (2)

Protein homeostasis > ubiquitin-proteasome system > 26S proteasome > 20S core particle > alpha-type components > component alpha type-1 (3):
EJB05_07823, EJB05_11294, EJB05_11306

Protein homeostasis > ubiquitin-proteasome system > 26S proteasome > 20S core particle > alpha-type components > component alpha type-2 (2):
EJB05_06348, EJB05_20634

Protein homeostasis > ubiquitin-proteasome system > 26S proteasome > 20S core particle > alpha-type components > component alpha type-3 (1):
EJB05_52169

Protein homeostasis > ubiquitin-proteasome system > 26S proteasome > 20S core particle > alpha-type components > component alpha type-4 (3):
EJB05_47730, EJB05_47779, EJB05_43708

Protein homeostasis > ubiquitin-proteasome system > 26S proteasome > 20S core particle > alpha-type components > component alpha type-5 (2):
EJB05_26570, EJB05_26627

Protein homeostasis > ubiquitin-proteasome system > 26S proteasome > 20S core particle > alpha-type components > component alpha type-6 (2):
EJB05_25345 EJB05_36754

Protein homeostasis > ubiquitin-proteasome system > 26S proteasome > 20S core particle > alpha-type components > component alpha type-7 (2):
EJB05_07572, EJB05_36014
